Organism: Selaginella moellendorffii
Source: MapMan bin assignment (PLAZA 5.0)

Genes assigned to this bin (1):
- SMO358G0511

MapMan bin: Protein homeostasis > protein quality control > Hsp90 chaperone system > Hsp90-co-chaperone (SGT1)
Identifier: 19.1.6.3
Parent bin: Protein homeostasis > protein quality control > Hsp90 chaperone system
